Organism: Batrachochytrium dendrobatidis JAM81. Proteins placed by automatic annotation (unreviewed entries).

Sub-pathway: D-ribose 5-phosphate from beta-D-ribopyranose
Step 2 of 2: ribokinase (EC 2.7.1.15). Genes: BATDEDRAFT_35435 (F4P635)
  D-ribose + ATP = D-ribose 5-phosphate + ADP + H(+) [RHEA:13697]

Pathway: D-ribose degradation (carbohydrate metabolism) in Batrachochytrium dendrobatidis JAM81.
